Protein lipoylation via endogenous pathway in Chlorella variabilis

Class: Protein modification. Proteins placed by automatic annotation (unreviewed entries).

Sub-pathway: protein N(6)-(lipoyl)lysine from octanoyl-[acyl-carrier-protein]
Step 2 of 2: lipoyl synthase (EC 2.8.1.8). Genes: CHLNCDRAFT_24051 (E1ZH10)
  [[Fe-S] cluster scaffold protein carrying a second [4Fe-4S](2+) cluster] + N(6)-octanoyl-L-lysyl-[protein] + 2 oxidized [2Fe-2S]-[ferredoxin] + 2 S-adenosyl-L-methionine + 4 H(+) = [[Fe-S] cluster scaffold protein] + N(6)-[(R)-dihydrolipoyl]-L-lysyl-[protein] + 4 Fe(3+) + 2 hydrogen sulfide + 2 5'-deoxyadenosine + 2 L-methionine + 2 reduced [2Fe-2S]-[ferredoxin] [RHEA:16585]

Not placed at a step:
Other members. Genes: CHLNCDRAFT_12548 (E1ZBC4)
